# Chromatin organisation > DNA methylation > canonical RNA-directed DNA methylation pathway

Organism: Ostreococcus lucimarinus
Source: MapMan bin assignment (Mercator4 X4, Ensembl Plants 39)

Chromatin organisation > DNA methylation > canonical RNA-directed DNA methylation pathway > MORC-type auxilary factor (1):
GTE3501

Identifier: 12.5.1
Parent bin: Chromatin organisation > DNA methylation
Child terms with annotated genes: Chromatin organisation > DNA methylation > canonical RNA-directed DNA methylation pathway > MORC-type auxilary factor (1)
